RNA degradation - Geotalea daltonii
KEGG pathway geo03018
Organism: Geotalea daltonii (Prokaryotes > Bacteria > Thermodesulfobacteriota > Geotalea)
Projected from a reference pathway through KEGG orthologs, so not all of it need apply to this organism.
Class: Genetic Information Processing > Folding, sorting and degradation

The correct processing, quality control and turnover of cellular RNA molecules are critical to many aspects in the expression of genetic information. In eukaryotes, two major pathways of mRNA decay exist and both pathways are initiated by poly(A) shortening of the mRNA. In the 5' to 3' pathway, this is followed by decapping which then permits the 5' to 3' exonucleolytic degradation of transcripts. In the 3' to 5' pathway, the exosome, a large multisubunit complex, plays a key role. The exosome exists in archaeal cells, too. In bacteria, endoribonuclease E, a key enzyme involved in RNA decay and processing, organizes a protein complex called degradosome. RNase E or R interacts with the phosphate-dependent exoribonuclease polynucleotide phosphorylase, DEAD-box helicases, and additional factors in the RNA-degrading complex.

## Genes
* Geob_1944: ribonuclease, Rne/Rng family [K08300; EC 3.1.26.12]
* rhlB (Geob_1759): ATP-dependent RNA helicase RhlB [K03732; EC 5.6.2.7]
* eno (Geob_3099): enolase [K01689; EC 4.2.1.11]
* pnp (Geob_2697): polyribonucleotide nucleotidyltransferase [K00962; EC 2.7.7.8]
* Geob_2747: ATP-dependent RNA helicase [K11927; EC 5.6.2.7]
* rhlE-2 (Geob_3303): ATP-dependent RNA helicase RhlE [K11927; EC 5.6.2.7]
* rnr (Geob_3391): exoribonuclease R [K12573; EC 3.1.13.1]
* recQ (Geob_0406): ATP-dependent DNA helicase RecQ [K03654; EC 5.6.2.4]
* rho (Geob_0681): transcription termination factor Rho [K03628]
* rny (Geob_3590): endoribonuclease Y [K18682; EC 3.1.-.-]
* Geob_3801: metal-dependent hydrolase, beta-lactamase superfamily [K12574; EC 3.1.-.-]
* pfk-3 (Geob_3759): 6-phosphofructokinase, ATP-dependent [K00850; EC 2.7.1.11]
* pfk-2 (Geob_3464): 6-phosphofructokinase, ATP-dependent [K00850; EC 2.7.1.11]
* dnaK (Geob_1107): chaperone protein DnaK [K04043]
* groEL (Geob_0398): chaperonin GroEL [K04077; EC 5.6.1.7]
* hfq (Geob_3106): RNA-binding protein Hfq [K03666]
* pcnB (Geob_1233): nucleic acid-independent polyadenylating polymerase [K00970; EC 2.7.7.19]
